Sphingolipid metabolism - Grimontia kaedaensis
KEGG pathway gkd00600
Organism: Grimontia kaedaensis (Prokaryotes > Bacteria > other Gammaproteobacteria > Grimontia)
Genes are placed on KEGG's reference pathway by orthology. The organism may not use every step.
Class: Metabolism > Lipid metabolism

[Reactions]
Digalactosylceramide => Galactosylceramide. Digalactosylceramide + H2O <=> Galactosylceramide + D-Galactose (R04019, EC 3.2.1.22). Catalysed by alpha-galactosidase: K6Q96_17225.
Glucosylceramide => N-Acylsphingosine. Glucosylceramide + H2O <=> D-Glucose + N-Acylsphingosine (R01498, EC 3.2.1.45). Catalysed by glucosylceramidase: K6Q96_14870.
Lactosylceramide => Glucosylceramide. Lactosylceramide + H2O <=> Glucosylceramide + D-Galactose (R03355, EC 3.2.1.23). Catalysed by beta-galactosidase: K6Q96_17220.
Gangliotriaosylceramide-II3 sulfate => Lactosylceramide sulfate. Gangliotriaosylceramide-II3 sulfate + H2O <=> Lactosylceramide sulfate + N-Acetyl-D-galactosamine (R12963, EC 3.2.1.52). Catalysed by hexosaminidase: K6Q96_04885, K6Q96_14470, K6Q96_14490.
Globoside => alpha-D-Galactosyl-(1->4)-beta-D-galactosyl-(1->4)-beta-D-glucosyl-(1<->1)-ceramide. alpha-D-Galactosyl-(1->4)-beta-D-galactosyl-(1->4)-beta-D-glucosyl-(1<->1)-ceramide + N-Acetyl-D-galactosamine <=> Globoside + H2O (R04184, EC 3.2.1.52). Catalysed by hexosaminidase: K6Q96_04885, K6Q96_14470, K6Q96_14490.
alpha-D-Galactosyl-(1->4)-beta-D-galactosyl-(1->4)-beta-D-glucosyl-(1<->1)-ceramide => Lactosylceramide. alpha-D-Galactosyl-(1->4)-beta-D-galactosyl-(1->4)-beta-D-glucosyl-(1<->1)-ceramide + H2O <=> D-Galactose + Lactosylceramide (R03618, EC 3.2.1.22). Catalysed by alpha-galactosidase: K6Q96_17225.
N-Acetyl-D-galactosaminyl-(N-acetylneuraminyl)-D-galactosyl-D-glucosylceramide => GM3. N-Acetyl-D-galactosaminyl-(N-acetylneuraminyl)-D-galactosyl-D-glucosylceramide + H2O <=> GM3 + N-Acetyl-D-galactosamine (R04586, EC 3.2.1.52). Catalysed by hexosaminidase: K6Q96_04885, K6Q96_14470, K6Q96_14490.
GA2 => Lactosylceramide. GA2 + H2O <=> Lactosylceramide + N-Acetyl-D-galactosamine (R03492, EC 3.2.1.52). Catalysed by hexosaminidase: K6Q96_04885, K6Q96_14470, K6Q96_14490.
D-Glucosylsphingosine => Sphingosine. D-Glucosylsphingosine + H2O <=> D-Glucose + Sphingosine (R13178, EC 3.2.1.45). Catalysed by glucosylceramidase: K6Q96_14870.
